Phenylalanine metabolism - Paracoccidioides lutzii Pb01
KEGG pathway pbl00360
Organism: Paracoccidioides lutzii Pb01 (Eukaryotes > Fungi > Ascomycetes > Eurotiomycetes)
Projected from a reference pathway through KEGG orthologs, so not all of it need apply to this organism.
Only part of this genome's gene assignments is listed here.
Class: Metabolism > Amino acid metabolism

[Reactions]
(3S)-3-Hydroxyadipyl-CoA => 3-Oxoadipyl-CoA. (3S)-3-Hydroxyadipyl-CoA + NAD+ <=> 3-Oxoadipyl-CoA + NADH + H+ (R06941, EC 1.1.1.157). Catalysed by 3-hydroxybutyryl-CoA dehydrogenase: PAAG_06329.
Phenylacetic acid => 2-Hydroxyphenylacetate. Phenylacetic acid + [Reduced NADPH---hemoprotein reductase] + Oxygen <=> 2-Hydroxyphenylacetate + [Oxidized NADPH---hemoprotein reductase] + H2O (R05487, EC 1.14.14.54). Catalysed by phenylacetate 2-hydroxylase: PAAG_08664.
Phenylpyruvate <=> L-Phenylalanine. L-Phenylalanine + 2-Oxoglutarate <=> Phenylpyruvate + L-Glutamate (R00694, EC 2.6.1.1, 2.6.1.5, 2.6.1.57, 2.6.1.9). Catalysed by histidinol-phosphate aminotransferase: PAAG_02180; aromatic amino acid aminotransferase I / 2-aminoadipate transaminase: PAAG_05743; aspartate aminotransferase, cytoplasmic: PAAG_01144, PAAG_06506; aspartate aminotransferase, mitochondrial: PAAG_02603.
Phenylpyruvate => 2-Hydroxyphenylacetate. Phenylpyruvate + Oxygen <=> 2-Hydroxyphenylacetate + CO2 (R01372, EC 1.13.11.27). Catalysed by 4-hydroxyphenylpyruvate dioxygenase: PAAG_02615, PAAG_08166.
Phenylpyruvate <=> 2-Hydroxy-3-phenylpropenoate (R01378, EC 5.3.2.1). Catalysed by phenylpyruvate tautomerase: PAAG_01158.
2-Phenylacetamide => Phenylacetic acid. 2-Phenylacetamide + H2O <=> Phenylacetic acid + Ammonia (R02540, EC 3.5.1.4). Catalysed by amidase: PAAG_01184, PAAG_03626, PAAG_03989, PAAG_04596, PAAG_05161, PAAG_06658, PAAG_01696 (PAAG_11341).
L-Phenylalanine => Phenethylamine. L-Phenylalanine <=> Phenethylamine + CO2 (R00699, EC 4.1.1.28). Catalysed by aromatic-L-amino-acid/L-tryptophan decarboxylase: PAAG_01563.
Phenethylamine <=> Phenylacetaldehyde. Phenethylamine + Oxygen + H2O <=> Phenylacetaldehyde + Ammonia + Hydrogen peroxide (R02613, EC 1.4.3.21). Catalysed by primary-amine oxidase: PAAG_02065, PAAG_02222, PAAG_03755, PAAG_08658.
